# protein > synthesis > ribosomal protein > eukaryotic > 60S subunit > L13;protein > synthesis > ribosomal protein

Organism: Chlamydomonas reinhardtii
Source: MapMan bin assignment (MapMan 3, JGI v5.5)

protein > synthesis > ribosomal protein > eukaryotic > 60S subunit > L13;protein > synthesis > ribosomal protein > prokaryotic (1):
- CHLRE_09g405200v5 (uncharacterized protein)

Parent bin: protein > synthesis > ribosomal protein > eukaryotic > 60S subunit > L13;protein > synthesis
Child terms with annotated genes: protein > synthesis > ribosomal protein > eukaryotic > 60S subunit > L13;protein > synthesis > ribosomal protein > prokaryotic (1)
